Organism: Durio zibethinus
Source: MapMan bin assignment (PLAZA 5.0)

Genes assigned to this bin (1):
- Duzib248G0280

MapMan bin: Chromatin organisation > nucleosome remodeling > ISWI chromatin remodeling complexes > ISWI-CDM complex > component MSI3
Identifier: 12.4.2.2.2
Parent bin: Chromatin organisation > nucleosome remodeling > ISWI chromatin remodeling complexes > ISWI-CDM complex
